L-proline biosynthesis in Duganella guangzhouensis

Class: Amino-acid biosynthesis. Proteins placed by automatic annotation (unreviewed entries).

Sub-pathway: L-glutamate 5-semialdehyde from L-glutamate
Step 1 of 2: glutamate 5-kinase (EC 2.7.2.11). Genes: proB (GJ699_15500, A0A6I2L2D5)
  L-glutamate + ATP = L-glutamyl 5-phosphate + ADP [RHEA:14877]
Step 2 of 2: glutamate-5-semialdehyde dehydrogenase (EC 1.2.1.41). Genes: proA (GJ699_25550, A0A6I2LAQ4)
  L-glutamate 5-semialdehyde + phosphate + NADP(+) = L-glutamyl 5-phosphate + NADPH + H(+) [RHEA:19541]

Sub-pathway: L-proline from L-glutamate 5-semialdehyde
Step 1 of 1: pyrroline-5-carboxylate reductase (EC 1.5.1.2). Genes: proC (GJ699_17120, A0A6I2L3I9)
  L-proline + NAD(+) = (S)-1-pyrroline-5-carboxylate + NADH + 2 H(+) [RHEA:14105]
  L-proline + NADP(+) = (S)-1-pyrroline-5-carboxylate + NADPH + 2 H(+) [RHEA:14109]
